Organism: Oropetium thomaeum
Source: MapMan bin assignment (PLAZA 5.0)

Dehydrogenase component P-protein (1):
Ot_Chr3_g25766

Aminomethyltransferase component T-protein (1):
Ot_Chr6_g01738

Dihydrolipoyl dehydrogenase component L-protein (3):
Ot_Chr5_g26934, Ot_Chr5_gn36310, Ot_Chr3_g22248

Lipoamide-containing component H-protein (2):
Ot_Chr1_g21614, Ot_Chr1_g18309

MapMan bin: Photosynthesis > photorespiration > glycine decarboxylase complex
Identifier: 1.3.4
Parent bin: Photosynthesis > photorespiration
Child terms with annotated genes: Photosynthesis > photorespiration > glycine decarboxylase complex > glycine dehydrogenase component P-protein (1); Photosynthesis > photorespiration > glycine decarboxylase complex > aminomethyltransferase component T-protein (1); Photosynthesis > photorespiration > glycine decarboxylase complex > dihydrolipoyl dehydrogenase component L-protein (3); Photosynthesis > photorespiration > glycine decarboxylase complex > lipoamide-containing component H-protein (2)
